Protein modification > phosphorylation > TKL protein kinase superfamily > receptor-like protein kinase (RLCK-V)
Beta vulgaris, MapMan bin assignment (PLAZA 5.0)

Identifier: 18.4.1.35
Parent bin: Protein modification > phosphorylation > TKL protein kinase superfamily

Genes assigned to this bin (5):
EL10Ac6g15731, EL10Ac9g22848, EL10As7g23746, EL10Ac1g00370, EL10Ac9g21727
